Aminoacyl-tRNA synthetases in Aceticella autotrophica 3443-3Ac

Genome GCF_017357865.1 (Clostridia); 21 of 26 orthologous groups present.

- AlaS, Alanyl-tRNA synthetase (COG0013; EC 6.1.1.7): ACETAC_RS06485 (WP_284679225.1, 877 aa)
- ArgS, Arginyl-tRNA synthetase (COG0018; EC 6.1.1.19): ACETAC_RS00795 (WP_284680203.1, 562 aa)
- AspS, Aspartyl-tRNA synthetase (COG0173; EC 6.1.1.12): ACETAC_RS06670 (WP_284679259.1, 589 aa)
- CysS, Cysteinyl-tRNA synthetase (COG0215; EC 6.1.1.16): ACETAC_RS10175 (WP_284679867.1, 464 aa)
- GatA, Asp-tRNAAsn/Glu-tRNAGln amidotransferase A subunit or related amidase (COG0154; EC 6.3.5.7): ACETAC_RS08720 (WP_284679616.1, 489 aa)
- GatB, Asp-tRNAAsn/Glu-tRNAGln amidotransferase B subunit (COG0064): ACETAC_RS08715 (WP_284679615.1, 475 aa)
- GatC, Asp-tRNAAsn/Glu-tRNAGln amidotransferase C subunit (COG0721): ACETAC_RS08725 (WP_284679617.1, 95 aa)
- GRS1, Glycyl-tRNA synthetase (COG0423; EC 6.1.1.14): ACETAC_RS08050 (WP_284679503.1, 462 aa)
- HisS, Histidyl-tRNA synthetase (COG0124; EC 6.1.1.21): ACETAC_RS06675 (WP_284679260.1, 423 aa)
- IleS, Isoleucyl-tRNA synthetase (COG0060; EC 6.1.1.5): ACETAC_RS05040 (WP_284680943.1, 929 aa)
- LeuS, Leucyl-tRNA synthetase (COG0495; EC 6.1.1.4): ACETAC_RS02180 (WP_284680439.1, 814 aa)
- LysU, Lysyl-tRNA synthetase (class II) (COG1190; EC 6.1.1.6): ACETAC_RS10375 (WP_284679899.1, 500 aa)
- MetG, Methionyl-tRNA synthetase (COG0143; EC 6.1.1.10): ACETAC_RS00390 (WP_284680125.1, 626 aa)
- PheS, Phenylalanyl-tRNA synthetase alpha subunit (COG0016; EC 6.1.1.20): ACETAC_RS03150 (WP_284681041.1, 332 aa)
- PheT, Phenylalanyl-tRNA synthetase beta subunit (COG0072; EC 6.1.1.20): ACETAC_RS03155 (WP_284680611.1, 794 aa)
- ProS, Prolyl-tRNA synthetase (COG0442; EC 6.1.1.15): ACETAC_RS10195 (WP_284679871.1, 569 aa)
- SerS, Seryl-tRNA synthetase (COG0172; EC 6.1.1.11): ACETAC_RS00120 (WP_284680085.1, 423 aa)
- TrpS, Tryptophanyl-tRNA synthetase (COG0180; EC 6.1.1.2): ACETAC_RS06915 (WP_284679306.1, 325 aa)
- TyrS, Tyrosyl-tRNA synthetase (COG0162; EC 6.1.1.1): ACETAC_RS03175 (WP_284680614.1, 406 aa)
- ThrS, Threonyl-tRNA synthetase (COG0441; EC 6.1.1.3): ACETAC_RS03080 (WP_284680599.1, 634 aa)
- ValS, Valyl-tRNA synthetase (COG0525; EC 6.1.1.9): ACETAC_RS02760 (WP_284680542.1, 877 aa)
Not found in this genome: AsnS (COG0017), GlyS (COG0751), GlyQ (COG0752), LysS (COG1384), SepRS (COG2024)
